RET signaling

Organism: Bos taurus
Source: Reactome R-BTA-8853659

Inferred computationally, by protein orthology, from the curated human pathway; names of forms and residue numbers follow that pathway's proteins.

PMID: 8657309, 9182803, 20064391, 9883723, 2406025, 9407096, 8674117, 8114940, 8493557, 8945474, 8114939, 9491986, 7906866, 11713247, 17553423, 9192684, 8114938, 8099202, 16600854, 3078962, 11641220, 16237148, 10958791, 17036197, 11182089, 25838128, 7906417, 15013219, 10774729

Parent pathway: Axon guidance

Steps in order:

Step 1: RET binds GFRA1,GFRA3
Reaction: RET + GFRA1,GFRA3 => RET:GFRA1,GFRA3
Compartment: plasma membrane
Where:
  GFRA1,GFRA3 = any of GFRA1, GFRA3
  RET:GFRA1,GFRA3 = complex of RET, GFRA1,GFRA3
PMID: 9192684, 8657309, 3078962, 10545102, 9883723, 8657299, 8674117, 10829012, 8493557, 11988777, 10774729, 8945474, 9491986, 16979782
Leads to: step 2

Step 2: ARTN binds RET:GFRA1,GFRA3
Reaction: RET:GFRA1,GFRA3 [plasma membrane] + ARTN [extracellular region] => RET:GFRA1,GFRA3:ARTN [plasma membrane]
Where:
  RET:GFRA1,GFRA3:ARTN = complex of RET:GFRA1,GFRA3, ARTN
PMID: 9883723
Leads to: step 7

Step 3: RET binds GFRA1,GFRA2
Reaction: RET + GFRA1, GFRA2 => RET:GFRA1,GFRA2
Compartment: plasma membrane
Where:
  GFRA1, GFRA2 = any of GFRA1, GFRA2
  RET:GFRA1,GFRA2 = complex of RET, GFRA1, GFRA2
PMID: 9192684, 8657309, 3078962, 10545102, 9883723, 8657299, 8674117, 10829012, 8493557, 11988777, 10774729, 8945474, 9491986, 16979782
Leads to: step 4

Step 4: GDNF,NRTN bind RET:GFRA1,GFRA2
Reaction: RET:GFRA1,GFRA2 [plasma membrane] + GDNF,NRTN [extracellular region] => RET:GFRA1,GFRA2:GDNF,NRTN [plasma membrane]
Where:
  GDNF,NRTN = any of GDNF, NRTN
  RET:GFRA1,GFRA2:GDNF,NRTN = complex of RET:GFRA1,GFRA2, GDNF,NRTN
PMID: 9192684, 8657306, 9182803, 20064391, 16481427, 9728913, 10069332, 9407096, 8674117, 8657308, 9697851, 8493557, 8657307, 8945474, 10069331, 17553423
Leads to: step 7

Step 5: RET binds GFRA4
Reaction: RET + GFRA4 => RET:GFRA4
Compartment: plasma membrane
Where:
  RET:GFRA4 = complex of RET, GFRA4
PMID: 8657309, 3078962, 10545102, 9883723, 8657299, 8674117, 10829012, 8493557, 11988777, 10774729, 8945474, 9491986, 16979782
Leads to: step 6

Step 6: PSPN binds RET:GFRA4
Reaction: E1BCL0 [extracellular region] + RET:GFRA4 [plasma membrane] => RET:GFRA4:PSPN [plasma membrane]
Where:
  RET:GFRA4:PSPN = complex of E1BCL0, RET:GFRA4
PMID: 9491986, 10958791
Leads to: step 7

Step 7: RET dimerizes
Reaction: 2 RET:GFRA:GDNF complexes => 2x RET:GFRA:GDNF complexes
Compartment: plasma membrane
Where:
  RET:GFRA:GDNF complexes = any of RET:GFRA1,GFRA3:ARTN, RET:GFRA1,GFRA2:GDNF,NRTN, RET:GFRA4:PSPN
  2x RET:GFRA:GDNF complexes = complex of 2 RET:GFRA:GDNF complexes
PMID: 11491658, 11988777, 15044950, 16732321, 10356294, 7824936
Leads to: step 8, step 24

Step 8: RET tyrosine phosphorylation
Reaction: 2x RET:GFRA:GDNF complexes [plasma membrane] + 30 ATP [cytosol] => 30 ADP [cytosol] + 2x p-5Y-RET:GDNF:GFRA complexes [plasma membrane]
Catalysed by: 2x RET:GFRA:GDNF complexes [plasma membrane], transmembrane receptor protein tyrosine kinase activity (active unit: RET) (EC 2.7.10.1)
Where:
  2x p-5Y-RET:GDNF:GFRA complexes = complex of 2 p-5Y-RET:GFRA:GDNF complexes
  p-5Y-RET:GFRA:GDNF complexes = any of p-5Y-RET:GFRA1,GFRA3:ARTN, p-5Y-RET:GFRA1,GFRA2:GDNF,NRTN, p-5Y-RET:GFRA4:PSPN
  p-5Y-RET:GFRA1,GFRA3:ARTN = complex of p-5Y-RET:GFRA1,GFRA3, ARTN
  p-5Y-RET:GFRA1,GFRA3 = complex of p-5Y-RET, GFRA1,GFRA3
  p-5Y-RET: with O4'-phospho-L-tyrosine at 905, O4'-phospho-L-tyrosine at 981, O4'-phospho-L-tyrosine at 1062, O4'-phospho-L-tyrosine at 1096, O4'-phospho-L-tyrosine at 1015
  p-5Y-RET:GFRA1,GFRA2:GDNF,NRTN = complex of p-5Y-RET:GFRA1,GFRA2, GDNF,NRTN
  p-5Y-RET:GFRA1,GFRA2 = complex of GFRA1, GFRA2, p-5Y-RET
  p-5Y-RET:GFRA4:PSPN = complex of E1BCL0, p-5Y-RET:GFRA4
  p-5Y-RET:GFRA4 = complex of p-5Y-RET, GFRA4
PMID: 14711813, 11390647, 9478934, 15286081, 20210798, 20877310, 8995255, 10208419, 11000521, 12771945, 10448070, 9299438, 11002419, 11470823, 10409632, 11360177, 15569713, 20682772, 8570170, 9627110, 23378586, 12242309, 10995764, 11237712, 8662982, 10430490, 17036197, 10652352, 11182089, 10531419, 8798576, 15013219, 14766744, 16847065, 8637703
Leads to: step 19, step 17, step 22, step 9, step 18, step 23, step 11, step 20, step 21

Step 9: 2x p-5Y-RET:GDNF:GFRA complexes bind SHC1
Reaction: SHC1(1-583) [cytosol] + 2x p-5Y-RET:GDNF:GFRA complexes [plasma membrane] => 2x p-5Y-RET:GDNF:GFRA complexes:SHC1 [plasma membrane]
Where:
  2x p-5Y-RET:GDNF:GFRA complexes:SHC1 = complex of SHC1(1-583), 2x p-5Y-RET:GDNF:GFRA complexes
PMID: 9299438, 11002419, 10995764, 8663426, 9047384
Leads to: step 10

Step 10: SHC1 in the RET complex is phosphorylated
Reaction: 2x p-5Y-RET:GDNF:GFRA complexes:SHC1 => 2x p-5Y-RET:GDNF:GFRA complexes:p-Y349,Y350,Y427-SHC1
Compartment: plasma membrane
Where:
  2x p-5Y-RET:GDNF:GFRA complexes:p-Y349,Y350,Y427-SHC1 = complex of phospho-SHC1(1-583) {O4'-phospho-L-tyrosine at 427, O4'-phospho-L-tyrosine at 349, O4'-phospho-L-tyrosine at 350}, 2x p-5Y-RET:GDNF:GFRA complexes
PMID: 11002419, 10995764, 9764818, 10982827
Leads to: step 16, step 11

Step 11: p-5Y-RET complexes bind GRB2
Reaction: GRB2-1 [cytosol] + p-5Y-RET:GDNF:GFRA complexes with and without p-SHC1 [plasma membrane] => 2x p-5Y-RET:GDNF:GFRA complexes with, without p-SHC1:GRB2-1 [plasma membrane]
Where:
  p-5Y-RET:GDNF:GFRA complexes with and without p-SHC1 = any of 2x p-5Y-RET:GDNF:GFRA complexes:p-Y349,Y350,Y427-SHC1, 2x p-5Y-RET:GDNF:GFRA complexes
  2x p-5Y-RET:GDNF:GFRA complexes with, without p-SHC1:GRB2-1 = any of 2x p-5Y-RET:GDNF:GFRA complexes:p-Y349,Y350,Y427-SHC1:GRB2-1, 2x p-5Y-RET:GDNF:GFRA complexes:GRB2-1
  2x p-5Y-RET:GDNF:GFRA complexes:p-Y349,Y350,Y427-SHC1:GRB2-1 = complex of 2x p-5Y-RET:GDNF:GFRA complexes:p-Y349,Y350,Y427-SHC1, GRB2-1
  2x p-5Y-RET:GDNF:GFRA complexes:GRB2-1 = complex of GRB2-1, 2x p-5Y-RET:GDNF:GFRA complexes
PMID: 11002419, 9885561, 10995764, 10982827, 22871571
Leads to: step 12

Step 12: p-5Y-RET-GRB2-containing complexes bind GAB1,GAB2
Reaction: GAB1,GAB2 [cytosol] + 2x p-5Y-RET:GDNF:GFRA complexes with, without p-SHC1:GRB2-1 [plasma membrane] => 2x p-5Y-RET:GDNF:GFRA complexes with, without p-SHC1:GRB2-1:GAB1,GAB2 [plasma membrane]
Where:
  GAB1,GAB2 = any of GAB1, GAB2
  2x p-5Y-RET:GDNF:GFRA complexes with, without p-SHC1:GRB2-1:GAB1,GAB2 = complex of GAB1,GAB2, 2x p-5Y-RET:GDNF:GFRA complexes with, without p-SHC1:GRB2-1
PMID: 11002419, 9885561, 10995764, 22871571, 26095858
Leads to: step 13

Step 13: GAB in p-5Y-RET:GDNF:GFRA complexes is phosphorylated
Reaction: 2x p-5Y-RET:GDNF:GFRA complexes with, without p-SHC1:GRB2-1:GAB1,GAB2 [plasma membrane] + 5 ATP [cytosol] => 5 ADP [cytosol] + 2x p-5Y-RET:GDNF:GFRA complexes with, without p-SHC1:GRB2-1:p-5Y-GAB1,p-5Y-GAB2 [plasma membrane]
Where:
  2x p-5Y-RET:GDNF:GFRA complexes with, without p-SHC1:GRB2-1:p-5Y-GAB1,p-5Y-GAB2 = complex of p-5Y-GAB1,p-5Y-GAB2, 2x p-5Y-RET:GDNF:GFRA complexes with, without p-SHC1:GRB2-1
  p-5Y-GAB1,p-5Y-GAB2 = any of phospho-GAB1 {O4'-phospho-L-tyrosine at 627, O4'-phospho-L-tyrosine at 659, O4'-phospho-L-tyrosine at 447, O4'-phospho-L-tyrosine at 472, O4'-phospho-L-tyrosine at 589}, p-5Y-GAB2
  p-5Y-GAB2: with O4'-phospho-L-tyrosine at 452, O4'-phospho-L-tyrosine at 476, O4'-phospho-L-tyrosine at 584, O4'-phospho-L-tyrosine at 614, O4'-phospho-L-tyrosine at 643
PMID: 10871282, 25528308, 11334882, 18950707, 15170389, 10995764, 9356464, 15550174, 26095858, 11002419, 9885561, 12628344, 19909369, 10982827, 11943184, 22871571, 16386802, 10788507
Leads to: step 14, step 15

Step 14: p-5Y-GAB in the RET-GRB2-GAB complexes binds p85-PI3K
Reaction: p85-containing Class 1A PI3Ks [cytosol] + 2x p-5Y-RET:GDNF:GFRA complexes with, without p-SHC1:GRB2-1:p-5Y-GAB1,p-5Y-GAB2 [plasma membrane] => 2x p-5Y-RET:GDNF:GFRA complexes with, without p-SHC1:GRB2-1:p-5Y-GAB1,p-5Y-GAB2:p85-containing Class 1A PI3Ks [plasma membrane]
Where:
  p85-containing Class 1A PI3Ks = any of PI3K alpha, PI3K beta, PI3K delta
  PI3K alpha = complex of PIK3CA, PI3K-regulatory subunits
  PI3K-regulatory subunits = any of PIK3R1, PIK3R2, PIK3R3
  PI3K beta = complex of PIK3CB, PI3K-regulatory subunits
  PI3K delta = complex of PIK3CD, PI3K-regulatory subunits
  2x p-5Y-RET:GDNF:GFRA complexes with, without p-SHC1:GRB2-1:p-5Y-GAB1,p-5Y-GAB2:p85-containing Class 1A PI3Ks = complex of p85-containing Class 1A PI3Ks, 2x p-5Y-RET:GDNF:GFRA complexes with, without p-SHC1:GRB2-1:p-5Y-GAB1,p-5Y-GAB2
PMID: 11002419, 11334882, 8086005, 18950707, 10995764, 2174051, 9356464, 7876105, 10448070, 15550174

Step 15: p-5Y-GAB in RET-GRB2-GAB complexes binds PTPN11
Reaction: PTPN11 [cytosol] + 2x p-5Y-RET:GDNF:GFRA complexes with, without p-SHC1:GRB2-1:p-5Y-GAB1,p-5Y-GAB2 [plasma membrane] => 2x p-5Y-RET:GDNF:GFRA complexes with, without p-SHC1:GRB2-1:p-5Y-GAB1,p-5Y-GAB2:PTPN11 [plasma membrane]
Where:
  2x p-5Y-RET:GDNF:GFRA complexes with, without p-SHC1:GRB2-1:p-5Y-GAB1,p-5Y-GAB2:PTPN11 = complex of PTPN11, 2x p-5Y-RET:GDNF:GFRA complexes with, without p-SHC1:GRB2-1:p-5Y-GAB1,p-5Y-GAB2
PMID: 11002419, 20682772, 10871282, 11334882, 9885561, 9804835, 15170389, 10995764, 22015719, 16386802, 10788507

Step 16: 2x p-5Y-RET:GDNF:GFRA complexes:p-Y349,Y350,Y427-SHC1 binds GRB2-1:SOS1
Reaction: 2x p-5Y-RET:GDNF:GFRA complexes:p-Y349,Y350,Y427-SHC1 [plasma membrane] + GRB2-1:SOS1 [cytosol] => 2x p-5Y-RET:GDNF:GFRA complexes:p-Y349,Y350,Y427-SHC1:GRB2-1:SOS1 [plasma membrane]
Where:
  GRB2-1:SOS1 = complex of SOS1, GRB2-1
  2x p-5Y-RET:GDNF:GFRA complexes:p-Y349,Y350,Y427-SHC1:GRB2-1:SOS1 = complex of 2x p-5Y-RET:GDNF:GFRA complexes:p-Y349,Y350,Y427-SHC1, GRB2-1:SOS1
PMID: 9299438, 11002419, 8570170, 10995764, 10409632, 8995255, 11607835
Leads on, in another pathway, to: RAS GEFs promote RAS nucleotide exchange (in RAF/MAP kinase cascade)

Step 17: 2x p-5Y-RET:GDNF:GFRA complexes bind PLCgamma1
Reaction: F1MYF9 [cytosol] + 2x p-5Y-RET:GDNF:GFRA complexes [plasma membrane] => 2x p-5Y-RET:GDNF:GFRA complexes:PLCG1 [plasma membrane]
Where:
  2x p-5Y-RET:GDNF:GFRA complexes:PLCG1 = complex of F1MYF9, 2x p-5Y-RET:GDNF:GFRA complexes
PMID: 8628282, 22355350

Step 18: 2x p-5Y-RET:GDNF:GFRA complexes bind FRS2
Reaction: FRS2(1-508) + 2x p-5Y-RET:GDNF:GFRA complexes => 2x p-5Y-RET:GDNF:GFRA complexes:FRS2
Compartment: plasma membrane
Where:
  2x p-5Y-RET:GDNF:GFRA complexes:FRS2 = complex of FRS2(1-508), 2x p-5Y-RET:GDNF:GFRA complexes
PMID: 11390647, 11360177, 16847065, 11182089

Step 19: 2x p-5Y-RET:GDNF:GFRA complexes bind GRB2-1:SOS1
Reaction: GRB2-1:SOS1 [cytosol] + 2x p-5Y-RET:GDNF:GFRA complexes [plasma membrane] => 2x p-5Y-RET:GDNF:GFRA complexes:GRB2-1:SOS1 [plasma membrane]
Where:
  2x p-5Y-RET:GDNF:GFRA complexes:GRB2-1:SOS1 = complex of GRB2-1:SOS1, 2x p-5Y-RET:GDNF:GFRA complexes
PMID: 11002419, 9299438, 8570170, 10995764, 10409632, 8995255, 9764818, 11607835
Leads on, in another pathway, to: RAS GEFs promote RAS nucleotide exchange (in RAF/MAP kinase cascade)

Step 20: 2x p-5Y-RET:GDNF:GFRA complexes bind GRB7,10
Reaction: GRB7,GRB10 [cytosol] + 2x p-5Y-RET:GDNF:GFRA complexes [plasma membrane] => 2x p-5Y-RET:GDNF:GFRA complexes:GRB7,GRB10 [plasma membrane]
Where:
  GRB7,GRB10 = any of GRB10, GRB7
  2x p-5Y-RET:GDNF:GFRA complexes:GRB7,GRB10 = complex of GRB7,GRB10, 2x p-5Y-RET:GDNF:GFRA complexes
PMID: 7665556, 8631863

Step 21: 2x p-5Y-RET:GDNF:GFRA complexes bind SRC1, RAP1GAP
Reaction: SRC-1, RAP1GAP [cytosol] + 2x p-5Y-RET:GDNF:GFRA complexes [plasma membrane] => 2x p-5Y-RET:GDNF:GFRA complexes:SRC-1,RAP1GAP [plasma membrane]
Where:
  SRC-1, RAP1GAP = any of RAP1GAP, SRC-2
  2x p-5Y-RET:GDNF:GFRA complexes:SRC-1,RAP1GAP = complex of SRC-1, RAP1GAP, 2x p-5Y-RET:GDNF:GFRA complexes
PMID: 20877310, 14766744

Step 22: 2x p-5Y-RET:GDNF:GFRA complexes bind RET interactors
Reaction: RET interactors [cytosol] + 2x p-5Y-RET:GDNF:GFRA complexes [plasma membrane] => 2x p-5Y-RET:GDNF:GFRA complexes:RET interactors [plasma membrane]
Where:
  RET interactors = any of PDLIM7, MAPK7, SHANK3, IRS2, SHC3
  2x p-5Y-RET:GDNF:GFRA complexes:RET interactors = complex of RET interactors, 2x p-5Y-RET:GDNF:GFRA complexes
PMID: 12242309, 11237712, 8662982, 11000521, 12771945, 14766744, 15569713

Step 23: 2x p-5Y-RET:GDNF:GFRA complexes binds DOK1,DOK2,DOK4,DOK5,DOK6
Reaction: DOK1,DOK2,DOK4,DOK5,DOK6 [cytosol] + 2x p-5Y-RET:GDNF:GFRA complexes [plasma membrane] => 2x p-5Y-RET:GDNF:GFRA complexes:DOK1,DOK2,DOK4,DOK5,DOK6 [plasma membrane]
Where:
  DOK1,DOK2,DOK4,DOK5,DOK6 = any of DOK1, DOK2, DOK4, DOK5, DOK6
  2x p-5Y-RET:GDNF:GFRA complexes:DOK1,DOK2,DOK4,DOK5,DOK6 = complex of DOK1,DOK2,DOK4,DOK5,DOK6, 2x p-5Y-RET:GDNF:GFRA complexes
PMID: 11470823, 15286081, 20210798

Step 24: PKA phosphorylates RET:GDNF:GFRA dimer
Reaction: 2x RET:GFRA:GDNF complexes [plasma membrane] + 6 ATP [cytosol] => 6 ADP [cytosol] + 2x RET:GFRA:GDNF complexes [plasma membrane]
Catalysed by: Protein kinase A catalytic subunit [cytosol], protein serine/threonine kinase activity (EC 2.7.11.-)
Where:
  Protein kinase A catalytic subunit = any of PRKACA
PMID: 20682772, 11886862, 17050626

Genes (38): ARTN, DOK1, DOK2, DOK4, DOK5, DOK6, E1BCL0, F1MYF9, FRS2, GAB1, GAB2, GDNF, GFRA1, GFRA2, GFRA3, GFRA4, GRB10, GRB2, GRB7, IRS2, MAPK7, NRTN, PDLIM7, PIK3CA, PIK3CB, PIK3CD, PIK3R1, PIK3R2, PIK3R3, PRKACA, PTPN11, RAP1GAP, RET, SHANK3, SHC1, SHC3, SOS1, SRC